# Arabinogalactan biosynthesis - Mycobacterium - Actinoplanes missouriensis
KEGG pathway ams00572
Organism: Actinoplanes missouriensis (Prokaryotes > Bacteria > Actinomycetota > Actinoplanes)
Genes are placed on KEGG's reference pathway by orthology. The organism may not use every step.
Class: Metabolism > Glycan biosynthesis and metabolism

[Genes]
  AMIS_18860: putative methyltransferase [K16648; EC 2.4.2.-]
